Organism: Faunimonas pinastri. Proteins placed by automatic annotation (unreviewed entries).

Sub-pathway: AMP from ADP
Step 1 of 1: adenylate kinase (EC 2.7.4.3). Genes: adk (SAMN05216548_11023, A0A1H9KNF4)
  AMP + ATP = 2 ADP [RHEA:12973]

Sub-pathway: AMP from adenine
Step 1 of 1: adenine phosphoribosyltransferase (EC 2.4.2.7). Genes: apt (SAMN05216548_101411, A0A1H9AF42)
  AMP + diphosphate = 5-phospho-alpha-D-ribose 1-diphosphate + adenine [RHEA:16609]

Pathway: AMP biosynthesis via salvage pathway (purine metabolism) in Faunimonas pinastri.
